D-ribose degradation in Ornithorhynchus anatinus

Class: Carbohydrate metabolism. Proteins placed by automatic annotation (unreviewed entries).

Sub-pathway: D-ribose 5-phosphate from beta-D-ribopyranose
Step 2 of 2: ribokinase (EC 2.7.1.15). Genes: RBKS (F6PUQ3)
  D-ribose + ATP = D-ribose 5-phosphate + ADP + H(+) [RHEA:13697]
